GMP biosynthesis in Rhodoplanes elegans

Class: Purine metabolism. Proteins placed by automatic annotation (unreviewed entries).

Sub-pathway: GMP from XMP (L-Gln route)
Step 1 of 1: GMP synthase (glutamine-hydrolyzing) (EC 6.3.5.2). Genes: guaA (CH338_00055, A0A327KWE7)
  XMP + L-glutamine + ATP + H2O = GMP + L-glutamate + AMP + diphosphate + 2 H(+) [RHEA:11680]
